S-adenosyl-L-methionine biosynthesis in Candidatus Kinetoplastidibacterium galati TCC219

Class: Amino-acid biosynthesis. Proteins placed by automatic annotation (unreviewed entries).

Sub-pathway: S-adenosyl-L-methionine from L-methionine
Step 1 of 1: methionine adenosyltransferase (EC 2.5.1.6). Genes: metK (ST1E_0127, M1LA37)
  L-methionine + ATP + H2O = S-adenosyl-L-methionine + phosphate + diphosphate [RHEA:21080]
